DTDP-L-rhamnose biosynthesis in Alkalibacterium thalassium

Class: Carbohydrate biosynthesis. Proteins placed by automatic annotation (unreviewed entries).

Other members. Genes: SAMN04488098_102822 (A0A1G9BM86)
